A KEGG organism pathway
Organism: Clavibacter sepedonicus (Prokaryotes > Bacteria > Actinomycetota > Clavibacter)
The steps and any description are KEGG's general ones. This genome's genes are matched to them by orthology.

[Reaction sequence 1 (genes listed for only part of it)]
(1) L-Glutamate => 4-Aminobutanoate. Reaction R00261. No gene is listed for this step.
(2) 4-Aminobutanoate <=> Succinate semialdehyde. 4-Aminobutanoate + 2-Oxoglutarate <=> Succinate semialdehyde + L-Glutamate (R01648, EC 2.6.1.19). Catalysed by 4-aminobutyrate aminotransferase / (S)-3-amino-2-methylpropionate transaminase / 5-aminovalerate transaminase: gabT (CMS2194).
(3) Succinate semialdehyde => Succinate. Succinate semialdehyde + NAD+ + H2O <=> Succinate + NADH + H+ (R00713, EC 1.2.1.16). Catalysed by succinate-semialdehyde dehydrogenase / glutarate-semialdehyde dehydrogenase: CMS0193, CMS0348. Alternatively: Succinate semialdehyde + NADP+ + H2O <=> Succinate + NADPH + H+ (R00714, EC 1.2.1.16, 1.2.1.79). Catalysed by succinate-semialdehyde dehydrogenase / glutarate-semialdehyde dehydrogenase: CMS0193, CMS0348.

[Further reactions]
* Succinate <=> Fumarate. Quinone + Succinate <=> Hydroquinone + Fumarate (R02164, EC 1.3.5.1). Catalysed by succinate dehydrogenase flavoprotein subunit: sdhA (CMS2868); succinate dehydrogenase iron-sulfur subunit: sdhB (CMS2869); succinate dehydrogenase cytochrome b subunit: sdhC (CMS2866); succinate dehydrogenase membrane anchor subunit: sdhD (CMS2867).
* Pyruvate => (S)-2-Acetolactate. (S)-2-Acetolactate + CO2 <=> 2 Pyruvate (R00226, EC 2.2.1.6). Catalysed by acetolactate synthase I/II/III large subunit: ilvB (CMS1414); acetolactate synthase I/III small subunit: ilvH (CMS1415).

Name of this pathway: Butanoate metabolism - Clavibacter sepedonicus
KEGG pathway cms00650
Class: Metabolism > Carbohydrate metabolism
